# Vesicle trafficking > post-Golgi trafficking > target membrane fusion > membrane fusion complexes > Qa-type SNARE components > SYP4-group component

Organism: Solanum tuberosum
Source: MapMan bin assignment (PLAZA 5.0)

Genes assigned to this bin (2):
- LOC102582914 (syntaxin-41-like)
- LOC102593977 (syntaxin-43-like)

Identifier: 22.3.5.1.1.4
Parent bin: Vesicle trafficking > post-Golgi trafficking > target membrane fusion > membrane fusion complexes > Qa-type SNARE components
